Glycolysis in Desulfofustis limnaeus PPLL

Genome GCF_023169885.1 (Thermodesulfobacteriota); 12 of 18 orthologous groups present.

- Glk, Glucokinase (COG0837; EC 2.7.1.2): DPPLL_RS16655 (WP_284152311.1, 343 aa)
  D-glucose + ATP = D-glucose 6-phosphate + ADP + H(+)
- Pgi, Glucose-6-phosphate isomerase (COG0166; EC 5.3.1.9): DPPLL_RS00520 (WP_284152878.1, 529 aa)
  alpha-D-glucose 6-phosphate = beta-D-fructose 6-phosphate
- PfkA, 6-phosphofructokinase, ATP- or PPi-dependent (COG0205; EC 2.7.1.11;EC 2.7.1.90): DPPLL_RS10430 (WP_284151129.1, 376 aa), DPPLL_RS12225 (WP_284151472.1, 371 aa)
  beta-D-fructose 6-phosphate + ATP = beta-D-fructose 1,6-bisphosphate + ADP + H(+); beta-D-fructose 6-phosphate + diphosphate = beta-D-fructose 1,6-bisphosphate + phosphate + H(+)
- RbsK, 6-phosphofructokinase, ribokinase family (COG0524; EC 2.7.1.11): DPPLL_RS18970 (WP_284152748.1, 291 aa)
  beta-D-fructose 6-phosphate + ATP = beta-D-fructose 1,6-bisphosphate + ADP + H(+)
- Fba, Fructose bisphosphate aldolase, class II (COG0191; EC 4.1.2.13): DPPLL_RS09450 (WP_284154545.1, 423 aa)
  beta-D-fructose 1,6-bisphosphate = D-glyceraldehyde 3-phosphate + dihydroxyacetone phosphate
- TpiA, Triosephosphate isomerase (COG0149; EC 5.3.1.1): DPPLL_RS00475 (WP_284152869.1, 237 aa), DPPLL_RS14560 (WP_284151911.1, 254 aa)
  D-glyceraldehyde 3-phosphate = dihydroxyacetone phosphate
- GapA, Glyceraldehyde-3-phosphate dehydrogenase (COG0057; EC 1.2.1.12): DPPLL_RS00695 (WP_284154669.1, 334 aa), DPPLL_RS01235 (WP_284153013.1, 347 aa), DPPLL_RS14575 (WP_284151914.1, 404 aa)
  D-glyceraldehyde 3-phosphate + phosphate + NAD(+) = (2R)-3-phospho-glyceroyl phosphate + NADH + H(+)
- Pgk, 3-phosphoglycerate kinase (COG0126; EC 2.7.2.3): DPPLL_RS14565 (WP_284151912.1, 393 aa)
  (2R)-3-phosphoglycerate + ATP = (2R)-3-phospho-glyceroyl phosphate + ADP
- GpmI, Phosphoglycerate mutase, BPG-independent (COG0696; EC 5.4.2.12): DPPLL_RS08995 (WP_284154459.1, 542 aa)
  (2R)-2-phosphoglycerate = (2R)-3-phosphoglycerate
- ApgM, Phosphoglycerate mutase, BPG-independent, archaeal type (COG3635; EC 5.4.2.12): DPPLL_RS15930 (WP_284152170.1, 408 aa)
  (2R)-2-phosphoglycerate = (2R)-3-phosphoglycerate
- Eno, Enolase (COG0148; EC 4.2.1.11): DPPLL_RS00360 (WP_284152848.1, 432 aa), DPPLL_RS14175 (WP_284151838.1, 426 aa)
  (2R)-2-phosphoglycerate = phosphoenolpyruvate + H2O
- PykF, Pyruvate kinase (COG0469; EC 2.7.1.40): DPPLL_RS12540 (WP_284151529.1, 474 aa), DPPLL_RS16335 (WP_284152248.1, 479 aa)
  pyruvate + ATP = phosphoenolpyruvate + ADP + H(+)
Not found in this genome: Hxk (COG5026), OxdD (COG2140), Pfk2 (COG4809), Fba1 (COG3588), FbaB (COG1830), GpmA (COG0588)
